Organism: Brucella anthropi ATCC 49188. Proteins placed by automatic annotation (unreviewed entries).

Sub-pathway: xanthine from guanine
Step 1 of 1: guanine deaminase (EC 3.5.4.3). Genes: Oant_0456 (A6WW33)
  guanine + H2O + H(+) = xanthine + NH4(+) [RHEA:14665]

Pathway: guanine degradation (purine metabolism) in Brucella anthropi ATCC 49188.
